Arginine and proline metabolism in Caballeronia concitans
Subsystem of EMBL GEMs Caballeronia concitans, a genome-scale metabolic model of Caballeronia concitans. It holds 40 reactions and 41 genes.
The model file names no subsystems; reactions are grouped by the subsystem or pathway that their identifiers have in BiGG, VMH, KEGG or MetaCyc, so a group may be only a fragment of its pathway.

1. Acetylornithine deacetylase, EC 3.5.1.16
   N2-Acetyl-L-ornithine + H2O → Acetate + Ornithine  (cytosol)
   Genes: WP_040049500.1

2. Ornithine carbamoyltransferase, EC 2.1.3.3
   Carbamoyl phosphate + Ornithine ⇌ L-Citrulline + H+ + Phosphate  (cytosol)
   Genes: WP_087128519.1

3. Argininosuccinate synthase, EC 6.3.4.5
   L-Aspartate + ATP + L-Citrulline → AMP + N(omega)-(L-Arginino)succinate + H+ + Diphosphate  (cytosol)
   Genes: WP_040050721.1

4. Argininosuccinate lyase, EC 4.3.2.1
   N(omega)-(L-Arginino)succinate ⇌ L-Arginine + Fumarate  (cytosol)
   Genes: WP_040050721.1 or WP_040051796.1 or WP_040053494.1

5. Arginine decarboxylase, EC 4.1.1.19
   L-Arginine + H+ → Agmatine + CO2  (cytosol)
   Genes: WP_040051793.1

6. Agmatinase, EC 3.5.3.11
   Agmatine + H2O → Putrescine + Urea  (cytosol)

7. Putrescine Transaminase, EC 2.6.1.82
   2-Oxoglutarate + Putrescine → 4-Aminobutanal + L-Glutamate  (cytosol)

8. Aminobutyraldehyde dehydrogenase, EC 1.2.1.3
   4-Aminobutanal + H2O + NAD+ → 4-Aminobutanoate + 2 H+ + NADH  (cytosol)
   Genes: WP_040053685.1

9. 4-aminobutyrate transaminase, EC 2.6.1.19
   4-Aminobutanoate + 2-Oxoglutarate → L-Glutamate + Succinic semialdehyde  (cytosol)
   Genes: WP_040051744.1 or WP_084593027.1

10. N-acetylglutamate synthase, EC 2.3.1.1
   Acetyl-CoA + L-Glutamate → N-Acetyl-L-glutamate + CoA + H+  (cytosol)
   Genes: WP_040048916.1 or WP_040050508.1

11. Acetylglutamate kinase, EC 2.7.2.8
   N-Acetyl-L-glutamate + ATP → N-Acetyl-L-glutamyl 5-phosphate + ADP  (cytosol)
   Genes: WP_040053187.1

12. N-acetyl-g-glutamyl-phosphate reductase, EC 1.2.1.38
   N-Acetyl-L-glutamate 5-semialdehyde + NADP+ + Phosphate ⇌ N-Acetyl-L-glutamyl 5-phosphate + H+ + NADPH  (cytosol)
   Genes: WP_040051309.1

13. Acetylornithine transaminase, EC 2.6.1.11
   N2-Acetyl-L-ornithine + 2-Oxoglutarate ⇌ N-Acetyl-L-glutamate 5-semialdehyde + L-Glutamate  (cytosol)
   Genes: WP_040049517.1 or WP_040051744.1

14. N-acetylornithine deacetylase
   N-Acetyl-L-glutamate 5-semialdehyde + H2O → Acetate + L-Glutamate 5-semialdehyde  (cytosol)
   Genes: WP_040049500.1

15. L-glutamate 5-semialdehyde dehydratase (spontaneous)
   L-Glutamate 5-semialdehyde → 1-Pyrroline-5-carboxylate + H+ + H2O  (cytosol)
   Genes: none (spontaneous)

16. 1-pyrroline-5-carboxylate dehydrogenase, EC 1.5.1.12
   1-Pyrroline-5-carboxylate + 2 H2O + NAD+ → L-Glutamate + H+ + NADH  (cytosol)
   Genes: WP_040052840.1

17. Glutamate 5-kinase, EC 2.7.2.11
   ATP + L-Glutamate → ADP + L-Glutamate 5-phosphate  (cytosol)
   Genes: WP_040050518.1

18. Glutamate-5-semialdehyde dehydrogenase, EC 1.2.1.41
   L-Glutamate 5-phosphate + H+ + NADPH → L-Glutamate 5-semialdehyde + NADP+ + Phosphate  (cytosol)
   Genes: WP_087128649.1

19. 2-keto-4-methylthiobutyrate transamination, EC 2.6.1.5, 2.6.1.57
   L-Glutamate + 2-keto-4-methylthiobutyrate → 2-Oxoglutarate + L-Methionine  (cytosol)
   Genes: WP_040048781.1 or WP_040052052.1 or WP_040052584.1

20. Ornithine transaminase, EC 2.6.1.13
   2-Oxoglutarate + Ornithine → L-Glutamate + L-Glutamate 5-semialdehyde  (cytosol)
   Genes: WP_040051744.1

21. Succinylornithine transaminase, EC 2.6.1.81
   2-Oxoglutarate + N2-Succinyl-L-ornithine → L-Glutamate + N2-Succinyl-L-glutamate 5-semialdehyde  (cytosol)
   Genes: WP_040049319.1 or WP_040049517.1

22. Succinylglutamic semialdehyde dehydrogenase, EC 1.2.1.71
   H2O + NAD+ + N2-Succinyl-L-glutamate 5-semialdehyde → 2 H+ + NADH + N2-Succinyl-L-glutamate  (cytosol)
   Genes: WP_040049318.1

23. Succinylglutamate desuccinylase, EC 3.5.1.96
   H2O + N2-Succinyl-L-glutamate → L-Glutamate + Succinate  (cytosol)
   Genes: WP_040049320.1

24. Pyrroline-5-carboxylate reductase, EC 1.5.1.2
   1-Pyrroline-5-carboxylate + 2 H+ + NADPH → NADP+ + L-Proline  (cytosol)
   Genes: WP_040052943.1

25. Proline dehydrogenase, EC 1.5.99.8
   FAD + L-Proline → 1-Pyrroline-5-carboxylate + FADH2 + H+  (cytosol)
   Genes: WP_040052840.1

26. Succinate-semialdehyde dehydrogenase (NAD), EC 1.2.1.24
   H2O + NAD+ + Succinic semialdehyde → 2 H+ + NADH + Succinate  (cytosol)
   Genes: WP_040051994.1 or WP_040053300.1

27. Succinate-semialdehyde dehydrogenase (NADP), EC 1.2.1.79
   H2O + NADP+ + Succinic semialdehyde → 2 H+ + NADPH + Succinate  (cytosol)
   Genes: WP_040050722.1 or WP_040051927.1 or WP_040051994.1

28. L Arginine pyruvate transaminase, EC 2.6.1.84
   L-Arginine + Pyruvate ⇌ L-Alanine + 2-Oxoarginine  (cytosol)
   Genes: WP_040048873.1

29. Oxoarginine decarboxylase, EC 4.1.1.75
   H+ + 2-Oxoarginine → CO2 + 4-Guanidinobutanal  (cytosol)

30. 4 Guanidinobutanoate, EC 1.2.1.54
   H2O + NAD+ + 4-Guanidinobutanal → 2 H+ + NADH + 4 Guanidinobutanoate  (cytosol)
   Genes: WP_040053407.1

31. 4-Guanidinobutanoate amidinohydrolase, EC 3.5.3.7
   H2O + 4 Guanidinobutanoate → 4-Aminobutanoate + Urea  (cytosol)
   Genes: WP_052450018.1

32. Arginine succinyltransferase, EC 2.3.1.109
   L-Arginine + Succinyl-CoA → CoA + H+ + N2-Succinyl-L-arginine  (cytosol)
   Genes: WP_040049317.1

33. Succinylarginine dihydrolase, EC 3.5.3.23
   2 H+ + 2 H2O + N2-Succinyl-L-arginine → CO2 + 2 Ammonium + N2-Succinyl-L-ornithine  (cytosol)
   Genes: WP_040049319.1 or WP_040049517.1

34. Ornithine cyclodeaminase, EC 4.3.1.12
   Ornithine → Ammonium + L-Proline  (cytosol)
   Genes: WP_040051011.1 or WP_040052101.1

35. Aminopeptidase (pro-gly)
   H2O + L-Prolinylglycine → Glycine + L-Proline  (cytosol)
   Genes: WP_040051761.1 or WP_040051839.1

36. Carbamoyl-phosphate synthase (glutamine-hydrolysing), EC 6.3.5.5
   2 ATP + L-Glutamine + H2O + Bicarbonate → 2 ADP + Carbamoyl phosphate + L-Glutamate + 2 H+ + Phosphate  (cytosol)
   Genes: WP_052450027.1 or WP_087128686.1 or WP_087128714.1 or (WP_087128686.1 and WP_087128714.1)

37. 5-methylthioribose kinase, EC 2.7.1.100
   5-Methylthio-D-ribose + ATP → ADP + H+ + 5-Methylthio-5-deoxy-D-ribose 1-phosphate  (cytosol)
   Genes: WP_040049809.1

38. 5-methylthioribose-1-phosphate isomerase, EC 5.3.1.23
   5-Methylthio-5-deoxy-D-ribose 1-phosphate ⇌ 5-Methylthio-5-deoxy-D-ribulose 1-phosphate  (cytosol)
   Genes: WP_040049809.1 or WP_040049810.1

39. 5-Methylthio-5-deoxy-D-ribulose 1-phosphate dehydratase, EC 4.2.1.109
   5-Methylthio-5-deoxy-D-ribulose 1-phosphate → H2O + 2,3-diketo-5-methylthio-1-phosphopentane  (cytosol)

40. 2 3 diketo 5 methylthio 1 phosphopentane degradation reaction
   3 H2O + 2,3-diketo-5-methylthio-1-phosphopentane → Formate + 6 H+ + Phosphate + 2-keto-4-methylthiobutyrate  (cytosol)